# External stimuli response > temperature > sensing and signalling

Organism: Trochodendron aralioides
Source: MapMan bin assignment (PLAZA 5.0)

External stimuli response > temperature > sensing and signalling > temperature sensor protein (CNGC2) (1):
TAR629G2304

External stimuli response > temperature > sensing and signalling > temperature sensor protein (PHY-B) (2):
TAR362G0512, TAR633G0200

External stimuli response > temperature > sensing and signalling > transcriptional coactivator (HEMERA) (1):
- TAR626G0855

Identifier: 26.4.1
Parent bin: External stimuli response > temperature
Child terms with annotated genes: External stimuli response > temperature > sensing and signalling > temperature sensor protein (CNGC2) (1); External stimuli response > temperature > sensing and signalling > temperature sensor protein (PHY-B) (2); External stimuli response > temperature > sensing and signalling > transcriptional coactivator (HEMERA) (1)
